L-valine biosynthesis in Granulicella aggregans

Class: Amino-acid biosynthesis. Proteins placed by automatic annotation (unreviewed entries).

Sub-pathway: L-valine from pyruvate
Step 1 of 4: acetolactate synthase (EC 2.2.1.6). Genes: HDF16_003688 (A0A7W7ZFF0), HDF16_003686 (A0A7W7ZFT9)
  2 pyruvate + H(+) = (2S)-2-acetolactate + CO2 [RHEA:25249]
Step 2 of 4: ketol-acid reductoisomerase (NADP(+)) (EC 1.1.1.86); ketol-acid reductoisomerase [NAD(P)(+)] (EC 1.1.1.383). Genes: ilvC (HDF16_003685, A0A7W7ZFN7)
  (2R)-2,3-dihydroxy-3-methylbutanoate + NADP(+) = (2S)-2-acetolactate + NADPH + H(+) [RHEA:22068]
  (2R,3R)-2,3-dihydroxy-3-methylpentanoate + NADP(+) = (S)-2-ethyl-2-hydroxy-3-oxobutanoate + NADPH + H(+) [RHEA:13493]
Step 3 of 4: dihydroxy-acid dehydratase (EC 4.2.1.9). Genes: ilvD (HDF16_003690, A0A7W8E4T8)
  (2R)-2,3-dihydroxy-3-methylbutanoate = 3-methyl-2-oxobutanoate + H2O [RHEA:24809]
  (2R,3R)-2,3-dihydroxy-3-methylpentanoate = (S)-3-methyl-2-oxopentanoate + H2O [RHEA:27694]
Step 4 of 4: branched-chain-amino-acid transaminase (EC 2.6.1.42). Genes: ilvE (HDF16_003364, A0A7W7ZEU3)
  L-valine + 2-oxoglutarate = 3-methyl-2-oxobutanoate + L-glutamate [RHEA:24813]
  L-leucine + 2-oxoglutarate = 4-methyl-2-oxopentanoate + L-glutamate [RHEA:18321]
  L-isoleucine + 2-oxoglutarate = (S)-3-methyl-2-oxopentanoate + L-glutamate [RHEA:24801]
